L-histidine biosynthesis in Aliidiomarina sanyensis

Class: Amino-acid biosynthesis. Proteins placed by automatic annotation (unreviewed entries).

Sub-pathway: L-histidine from 5-phospho-alpha-D-ribose 1-diphosphate
Step 1 of 9: ATP phosphoribosyltransferase (EC 2.4.2.17). Genes: hisG (CWE11_04825, A0A432WNG0)
  1-(5-phospho-beta-D-ribosyl)-ATP + diphosphate = 5-phospho-alpha-D-ribose 1-diphosphate + ATP [RHEA:18473]
Step 3 of 9: phosphoribosyl-AMP cyclohydrolase (EC 3.5.4.19); phosphoribosyl-ATP diphosphatase (EC 3.6.1.31). Genes: hisI (CWE11_04860, A0A432WNS6)
  1-(5-phospho-beta-D-ribosyl)-5'-AMP + H2O = 1-(5-phospho-beta-D-ribosyl)-5-[(5-phospho-beta-D-ribosylamino)methylideneamino]imidazole-4-carboxamide [RHEA:20049]
  1-(5-phospho-beta-D-ribosyl)-ATP + H2O = 1-(5-phospho-beta-D-ribosyl)-5'-AMP + diphosphate + H(+) [RHEA:22828]
Step 4 of 9: 1-(5-phosphoribosyl)-5-[(5-phosphoribosylamino)methylideneamino]imidazole-4-carboxamide isomerase (EC 5.3.1.16). Genes: hisA (CWE11_04850, A0A432WNJ1)
  1-(5-phospho-beta-D-ribosyl)-5-[(5-phospho-beta-D-ribosylamino)methylideneamino]imidazole-4-carboxamide = 5-[(5-phospho-1-deoxy-D-ribulos-1-ylimino)methylamino]-1-(5-phospho-beta-D-ribosyl)imidazole-4-carboxamide [RHEA:15469]
Step 5 of 9: imidazole glycerol-phosphate synthase (EC 4.3.2.10). Genes: hisF (CWE11_04855, A0A432WNH4)
  5-[(5-phospho-1-deoxy-D-ribulos-1-ylimino)methylamino]-1-(5-phospho-beta-D-ribosyl)imidazole-4-carboxamide + L-glutamine = D-erythro-1-(imidazol-4-yl)glycerol 3-phosphate + 5-amino-1-(5-phospho-beta-D-ribosyl)imidazole-4-carboxamide + L-glutamate + H(+) [RHEA:24793]
Step 5 of 9: imidazole glycerol-phosphate synthase (EC 4.3.2.10); glutaminase (EC 3.5.1.2). Genes: hisH (CWE11_04845, A0A432WNI8)
  5-[(5-phospho-1-deoxy-D-ribulos-1-ylimino)methylamino]-1-(5-phospho-beta-D-ribosyl)imidazole-4-carboxamide + L-glutamine = D-erythro-1-(imidazol-4-yl)glycerol 3-phosphate + 5-amino-1-(5-phospho-beta-D-ribosyl)imidazole-4-carboxamide + L-glutamate + H(+) [RHEA:24793]
  L-glutamine + H2O = L-glutamate + NH4(+) [RHEA:15889]
Step 6 of 9: imidazoleglycerol-phosphate dehydratase (EC 4.2.1.19); histidinol-phosphatase (EC 3.1.3.15). Genes: hisB (CWE11_04840, A0A432WNH5)
  D-erythro-1-(imidazol-4-yl)glycerol 3-phosphate = 3-(imidazol-4-yl)-2-oxopropyl phosphate + H2O [RHEA:11040]
  L-histidinol phosphate + H2O = L-histidinol + phosphate [RHEA:14465]
Step 7 of 9: histidinol-phosphate transaminase (EC 2.6.1.9). Genes: hisC (CWE11_04835, A0A432WNG4), hisC (CWE11_01765, A0A432WS31)
  L-histidinol phosphate + 2-oxoglutarate = 3-(imidazol-4-yl)-2-oxopropyl phosphate + L-glutamate [RHEA:23744]
Step 9 of 9: histidinol dehydrogenase (EC 1.1.1.23). Genes: hisD (CWE11_04830, A0A432WNL4)
  L-histidinol + 2 NAD(+) + H2O = L-histidine + 2 NADH + 3 H(+) [RHEA:20641]
